Lipid metabolism > fatty acid biosynthesis > mitochondrial fatty acid synthase (mtFAS) system > enoyl-ACP reductase (mtER)
Oryza alta, MapMan bin assignment (PLAZA 5.0)

Identifier: 5.1.5.7
Parent bin: Lipid metabolism > fatty acid biosynthesis > mitochondrial fatty acid synthase (mtFAS) system

Genes assigned to this bin (4):
GWHGAZTO010053, GWHGAZTO013264, GWHGAZTO062297, GWHGAZTO065269
